cyanide detoxification I

Organism: Ananas comosus
Source: PineappleCyc enzyme list, placed on PMN pathways by enzyme name (computationally predicted pathway/genome database)

Reactions in order:
1. L-cysteine + hydrogen cyanide => hydrogen sulfide + 3-cyano-L-alanine + H+ (EC 4.4.1.9; L-3-CYANOALANINE-SYNTHASE-RXN)
   enzyme: beta-cyanoalanine synthase, encoded by Aco029427, Aco010469, Aco018315, Aco021648, Aco002041
2. H+ + 2 H2O + 3-cyano-L-alanine => ammonium + L-aspartate (EC 3.5.5.4; 3.5.5.4-RXN)
   enzyme: beta-cyano-L-alanine nitrilase, encoded by Aco014001
3. H+ + H2O + 3-cyano-L-alanine <=> L-asparagine (EC 4.2.1.65; 3-CYANOALANINE-HYDRATASE-RXN)
   enzyme: beta-cyano-L-alanine hydratase, encoded by Aco014001
   follows step 1

Genes (6): Aco029427, Aco010469, Aco018315, Aco021648, Aco002041, Aco014001

Identifier: ASPSYNII-PWY
Synonyms: asparagine biosynthesis II; β-cyanoalanine biosynthesis; cyanide detoxification
Pathway class: Degradation/Utilization/Assimilation - Other; L-asparagine Biosynthesis; Cyanide Detoxification
Linked pathways: hydrogen cyanide -> cyanide degradation
Evidence in the reference record: computational, curator inference
References: PMID 16786295, 11060302, 10889265

Summary (from the reference record of this pathway):
Since the early 1960s, studies have shown that C-14 labelled hydrocyanic acid can be incorporated to asparagine in the seedlings of an array of plants, including sorghum, barley, pea, flax, and soybean [PMID 4798760]. Enzymes that catalyze the two sequential reactions, β-cyanoalanine synthase and β-cyanoalanine hydrolase have been isolated and their enzyme activities have been confirmed in Arabidopsis and other higher plants[PMID 4627358, 11060302, 1055433, 10845460, 10889265]. However the significance of this pathway in asparagine biosynthesis is still not clear. It is argued that it may only serve a role in cyanide detoxification[PMID 4627358, 11060302]. Cyanide is toxic to all living cells. It is a by-product of ethylene biosynthesis in plants (see ethylene biosynthesis I (plants)) and is detoxified to β-cyanoalanine, a non-protein amino acid. β-cyanoalanine is wide-spread in higher plants and is neurotoxic to many animals. It can serve as a plant defense molecule against predators. In many plants, β-cyanoalanine can be further metabolized to asparagine and aspartate[PMID 11060302]. In addition to be a byproduct of ethylene biosynthesis, cyanide is also released from cyanogenic plants, as a defense mechanism (see linamarin degradation).
